A KEGG organism pathway
Organism: Pusillibacter faecalis (Prokaryotes > Bacteria > Clostridia > Pusillibacter)
Derived from the reference map by orthology, which does not show that the pathway is active here.

Reactions:
  Acetyl-CoA <=> Acetoacetyl-CoA. 2 Acetyl-CoA <=> CoA + Acetoacetyl-CoA (R00238, EC 2.3.1.9). Catalysed by acetyl-CoA C-acetyltransferase: thlA (MM59RIKEN_16880), thl (MM59RIKEN_19810), MM59RIKEN_22200.
  Acetoacetyl-CoA <=> Acetoacetate. Acetoacetyl-CoA + Acetate <=> Acetoacetate + Acetyl-CoA (R01359, EC 2.8.3.8). Catalysed by acetate CoA/acetoacetate CoA-transferase alpha subunit: atoD (MM59RIKEN_19790); acetate CoA/acetoacetate CoA-transferase beta subunit: scoB (MM59RIKEN_19800).
  Succinate <=> Fumarate. Quinone + Succinate <=> Hydroquinone + Fumarate (R02164, EC 1.3.5.1). Catalysed by succinate dehydrogenase flavoprotein subunit: MM59RIKEN_13100.
  Pyruvate => (S)-2-Acetolactate. (S)-2-Acetolactate + CO2 <=> 2 Pyruvate (R00226, EC 2.2.1.6). Catalysed by acetolactate synthase I/II/III large subunit: MM59RIKEN_30220, ilvB (MM59RIKEN_30240); acetolactate synthase I/III small subunit: MM59RIKEN_30230, MM59RIKEN_30250.
  (R)-Acetoin <=> (R,R)-Butane-2,3-diol. (R,R)-Butane-2,3-diol + NAD+ <=> (R)-Acetoin + NADH + H+ (R02946, EC 1.1.1.4). Catalysed by meso-butanediol dehydrogenase / (S,S)-butanediol dehydrogenase / diacetyl reductase: MM59RIKEN_31460.
  Diacetyl => (R)-Acetoin. (R)-Acetoin + NAD+ <=> Diacetyl + NADH + H+ (R02855, EC 1.1.1.303). Catalysed by meso-butanediol dehydrogenase / (S,S)-butanediol dehydrogenase / diacetyl reductase: MM59RIKEN_31460.
  Diacetyl => (S)-Acetoin. Diacetyl + NADH + H+ <=> (S)-Acetoin + NAD+ (R09078, EC 1.1.1.304). Catalysed by meso-butanediol dehydrogenase / (S,S)-butanediol dehydrogenase / diacetyl reductase: MM59RIKEN_31460.
  (S)-Acetoin <=> (S,S)-Butane-2,3-diol. (S,S)-Butane-2,3-diol + NAD+ <=> (S)-Acetoin + NADH + H+ (R03707, EC 1.1.1.76). Catalysed by meso-butanediol dehydrogenase / (S,S)-butanediol dehydrogenase / diacetyl reductase: MM59RIKEN_31460.
  Pyruvate => Acetyl-CoA. 2 Reduced ferredoxin + Acetyl-CoA + CO2 + 2 H+ <=> 2 Oxidized ferredoxin + Pyruvate + CoA (R01196, EC 1.2.7.1, 1.2.7.11). Catalysed by pyruvate ferredoxin oxidoreductase alpha subunit: MM59RIKEN_21470, MM59RIKEN_27520; pyruvate ferredoxin oxidoreductase beta subunit: MM59RIKEN_21480, MM59RIKEN_27510; pyruvate ferredoxin oxidoreductase delta subunit: porD (MM59RIKEN_27530); pyruvate ferredoxin oxidoreductase gamma subunit: MM59RIKEN_15750, MM59RIKEN_21460, MM59RIKEN_27540; 2-oxoglutarate/2-oxoacid ferredoxin oxidoreductase subunit alpha: MM59RIKEN_03880, MM59RIKEN_17720, MM59RIKEN_18340, MM59RIKEN_19230; 2-oxoglutarate/2-oxoacid ferredoxin oxidoreductase subunit beta: MM59RIKEN_03870, MM59RIKEN_17710, MM59RIKEN_18330, MM59RIKEN_19240; pyruvate-ferredoxin/flavodoxin oxidoreductase: MM59RIKEN_17250, nifJ2_1 (MM59RIKEN_21570), nifJ2_2 (MM59RIKEN_27800).
  Butanal => Butanoyl-CoA. Butanal + CoA + NAD+ <=> Butanoyl-CoA + NADH + H+ (R01172, EC 1.2.1.10). Catalysed by acetaldehyde dehydrogenase / alcohol dehydrogenase: adhE1 (MM59RIKEN_22150).
  Butanoyl-CoA => Crotonoyl-CoA. Butanoyl-CoA + FAD <=> FADH2 + Crotonoyl-CoA (R01175, EC 1.3.8.1). Catalysed by butyryl-CoA dehydrogenase: bcd (MM59RIKEN_00780), bcd2_1 (MM59RIKEN_01430), bcd2_2 (MM59RIKEN_32600).
  Butanoyl-CoA <=> Butanoic acid. Butanoyl-CoA + Acetate <=> Butanoic acid + Acetyl-CoA (R01179, EC 2.8.3.8). Catalysed by acetate CoA/acetoacetate CoA-transferase alpha subunit: atoD; acetate CoA/acetoacetate CoA-transferase beta subunit: scoB.
  Butanoic acid <=> Butanoylphosphate. ATP + Butanoic acid <=> ADP + Butanoylphosphate (R01688, EC 2.7.2.7). Catalysed by butyrate kinase: buk (MM59RIKEN_03850).
  Crotonoyl-CoA <=> (S)-3-Hydroxybutanoyl-CoA. (S)-3-Hydroxybutanoyl-CoA <=> Crotonoyl-CoA + H2O (R03026, EC 4.2.1.150). Catalysed by short-chain-enoyl-CoA hydratase: crt_1 (MM59RIKEN_01320), crt_2 (MM59RIKEN_10720), crt_3 (MM59RIKEN_15310), crt_4 (MM59RIKEN_19830), MM59RIKEN_27790.
  (S)-3-Hydroxybutanoyl-CoA <=> Acetoacetyl-CoA. (S)-3-Hydroxybutanoyl-CoA + NADP+ <=> Acetoacetyl-CoA + NADPH + H+ (R01976, EC 1.1.1.157). Catalysed by 3-hydroxybutyryl-CoA dehydrogenase: MM59RIKEN_32610.
  4-Hydroxybutanoic acid <=> 4-Hydroxybutyryl-CoA. 4-Hydroxybutanoic acid + Acetyl-CoA <=> 4-Hydroxybutyryl-CoA + Acetate (R05336, EC 2.8.3.-). Catalysed by 4-hydroxybutyrate CoA-transferase: MM59RIKEN_21450.
  Succinyl-CoA => Succinate semialdehyde. Succinyl-CoA + NADPH + H+ <=> Succinate semialdehyde + NADP+ + CoA (R09280, EC 1.2.1.76). Catalysed by succinate-semialdehyde dehydrogenase: sucD_1 (MM59RIKEN_18180), sucD_2 (MM59RIKEN_18920), sucD_3 (MM59RIKEN_21990), sucD_4 (MM59RIKEN_24180), sucD_5 (MM59RIKEN_28330), sucD_6 (MM59RIKEN_28340).
  meso-2,3-Butanediol <=> (R)-Acetoin. meso-2,3-Butanediol + NAD+ <=> (R)-Acetoin + NADH + H+ (R10505, EC 1.1.1.-). Catalysed by meso-butanediol dehydrogenase / (S,S)-butanediol dehydrogenase / diacetyl reductase: MM59RIKEN_31460.

The pathway described above: Butanoate metabolism - Pusillibacter faecalis
KEGG pathway pfaa00650
Class: Metabolism > Carbohydrate metabolism
